# Chromatin organisation > organelle machinery > DNA homeostasis

Organism: Glycine max
Source: MapMan bin assignment (MapMan store resource 533)

Chromatin organisation > organelle machinery > DNA homeostasis > DNA exonuclease (DPD1) (5):
glyma.05g086200, glyma.19g105200, LOC100799702, LOC100807138, LOC100807346

Identifier: 12.7.3
Parent bin: Chromatin organisation > organelle machinery
Child terms with annotated genes: Chromatin organisation > organelle machinery > DNA homeostasis > DNA exonuclease (DPD1) (5)
